Organism: Brassica oleracea
Source: MapMan bin assignment (PLAZA 5.0) (part 3 of 3)

Transcriptional regulation, continued:
BolC6t39833H, BolC6t39854H, BolC6t39886H, BolC6t39889H, BolC6t39890H, BolC6t39896H, BolC6t39899H, BolC6t39906H, BolC6t39908H, BolC6t39921H, BolC6t39933H, BolC6t39943H, BolC6t39954H, BolC6t39955H, BolC6t39972H, BolC6t39977H, BolC6t39978H, BolC6t39988H, BolC6t39990H, BolC6t39992H, BolC6t40004H, BolC6t40077H, BolC6t40079H, BolC6t40087H, BolC6t40099H,
BolC6t40100H, BolC6t40106H, BolC6t40107H, BolC6t40127H, BolC6t40128H, BolC6t40129H, BolC6t40156H, BolC6t40199H, BolC6t40207H, BolC6t40209H, BolC6t40212H, BolC6t40226H, BolC6t40249H, BolC6t40269H, BolC6t40276H, BolC6t40322H, BolC6t40350H, BolC6t40360H, BolC6t40361H, BolC6t40369H, BolC6t40382H, BolC6t40392H, BolC6t40442H, BolC7t40461H, BolC7t40490H,
BolC7t40510H, BolC7t40518H, BolC7t40525H, BolC7t40537H, BolC7t40539H, BolC7t40541H, BolC7t40821H, BolC7t40823H, BolC7t40825H, BolC7t40843H, BolC7t40852H, BolC7t40855H, BolC7t40858H, BolC7t40872H, BolC7t40880H, BolC7t40886H, BolC7t40911H, BolC7t40942H, BolC7t40990H, BolC7t41045H, BolC7t41050H, BolC7t41066H, BolC7t41091H, BolC7t41144H, BolC7t41171H,
BolC7t41326H, BolC7t41347H, BolC7t41417H, BolC7t41452H, BolC7t41514H, BolC7t41549H, BolC7t41584H, BolC7t41589H, BolC7t41645H, BolC7t41771H, BolC7t41778H, BolC7t41787H, BolC7t41848H, BolC7t41850H, BolC7t41852H, BolC7t41919H, BolC7t41923H, BolC7t41924H, BolC7t41925H, BolC7t41928H, BolC7t41942H, BolC7t41951H, BolC7t41969H, BolC7t42005H, BolC7t42029H,
BolC7t42051H, BolC7t42061H, BolC7t42098H, BolC7t42099H, BolC7t42101H, BolC7t42102H, BolC7t42104H, BolC7t42106H, BolC7t42107H, BolC7t42150H, BolC7t42165H, BolC7t42192H, BolC7t42203H, BolC7t42204H, BolC7t42209H, BolC7t42220H, BolC7t42227H, BolC7t42240H, BolC7t42259H, BolC7t42290H, BolC7t42291H, BolC7t42299H, BolC7t42301H, BolC7t42334H, BolC7t42337H,
BolC7t42359H, BolC7t42365H, BolC7t42374H, BolC7t42383H, BolC7t42392H, BolC7t42397H, BolC7t42462H, BolC7t42465H, BolC7t42468H, BolC7t42489H, BolC7t42568H, BolC7t42610H, BolC7t42619H, BolC7t42625H, BolC7t42631H, BolC7t42634H, BolC7t42641H, BolC7t42694H, BolC7t42699H, BolC7t42711H, BolC7t42742H, BolC7t42771H, BolC7t42775H, BolC7t42803H, BolC7t42804H,
BolC7t42825H, BolC7t42831H, BolC7t42898H, BolC7t42907H, BolC7t42912H, BolC7t42913H, BolC7t42944H, BolC7t42946H, BolC7t42960H, BolC7t42974H, BolC7t42977H, BolC7t42986H, BolC7t42990H, BolC7t42994H, BolC7t42997H, BolC7t43006H, BolC7t43015H, BolC7t43034H, BolC7t43041H, BolC7t43058H, BolC7t43071H, BolC7t43074H, BolC7t43077H, BolC7t43095H, BolC7t43101H,
BolC7t43108H, BolC7t43131H, BolC7t43151H, BolC7t43199H, BolC7t43216H, BolC7t43239H, BolC7t43372H, BolC7t43391H, BolC7t43403H, BolC7t43454H, BolC7t43511H, BolC7t43518H, BolC7t43531H, BolC7t43538H, BolC7t43541H, BolC7t43546H, BolC7t43548H, BolC7t43553H, BolC7t43554H, BolC7t43572H, BolC7t43624H, BolC7t43635H, BolC7t43641H, BolC7t43647H, BolC7t43674H,
BolC7t43692H, BolC7t43731H, BolC7t43758H, BolC7t43779H, BolC7t43780H, BolC7t43795H, BolC7t43803H, BolC7t43805H, BolC7t43806H, BolC7t43835H, BolC7t43861H, BolC7t43873H, BolC7t43895H, BolC7t43909H, BolC7t43920H, BolC7t43965H, BolC7t43989H, BolC7t43994H, BolC7t44000H, BolC7t44025H, BolC7t44087H, BolC7t44096H, BolC7t44100H, BolC7t44125H, BolC7t44147H,
BolC7t44197H, BolC7t44208H, BolC7t44221H, BolC7t44293H, BolC7t44301H, BolC7t44303H, BolC7t44307H, BolC7t44318H, BolC7t44351H, BolC7t44371H, BolC7t44372H, BolC7t44383H, BolC7t44412H, BolC7t44419H, BolC7t44445H, BolC7t44468H, BolC7t44495H, BolC7t44511H, BolC7t44513H, BolC7t44521H, BolC7t44525H, BolC7t44531H, BolC7t44535H, BolC7t44550H, BolC7t44556H,
BolC7t44559H, BolC7t44563H, BolC7t44566H, BolC7t44570H, BolC7t44577H, BolC7t44648H, BolC7t44654H, BolC7t44661H, BolC7t44688H, BolC7t44692H, BolC7t44694H, BolC7t44699H, BolC7t44717H, BolC7t44738H, BolC7t44741H, BolC7t44744H, BolC7t44763H, BolC7t44773H, BolC7t44791H, BolC7t44795H, BolC7t44810H, BolC7t44826H, BolC7t44838H, BolC7t44887H, BolC7t44921H,
BolC7t44951H, BolC7t44953H, BolC7t44959H, BolC7t44980H, BolC7t44983H, BolC7t44988H, BolC7t44991H, BolC7t44992H, BolC7t44997H, BolC7t45018H, BolC7t45028H, BolC7t45031H, BolC7t45035H, BolC7t45041H, BolC7t45052H, BolC7t45053H, BolC7t45055H, BolC7t45080H, BolC7t45081H, BolC7t45084H, BolC7t45095H, BolC7t45107H, BolC7t45118H, BolC7t45119H, BolC7t45183H,
BolC7t45184H, BolC7t45185H, BolC7t45186H, BolC7t45187H, BolC7t45206H, BolC7t45212H, BolC7t45288H, BolC7t45289H, BolC7t45296H, BolC7t45309H, BolC7t45347H, BolC7t45381H, BolC7t45386H, BolC7t45423H, BolC7t45425H, BolC7t45426H, BolC7t45433H, BolC7t45438H, BolC7t45440H, BolC7t45445H, BolC7t45456H, BolC7t45468H, BolC7t45493H, BolC7t45499H, BolC7t45504H,
BolC7t45506H, BolC7t45509H, BolC7t45544H, BolC7t45604H, BolC7t45605H, BolC7t45621H, BolC7t45636H, BolC7t45696H, BolC7t45699H, BolC7t45700H, BolC7t45706H, BolC7t45714H, BolC7t45724H, BolC7t45805H, BolC7t45809H, BolC7t45821H, BolC7t45825H, BolC7t45829H, BolC7t45833H, BolC7t45841H, BolC7t45857H, BolC7t45896H, BolC7t45905H, BolC7t45916H, BolC7t45917H,
BolC7t45919H, BolC7t45920H, BolC7t45922H, BolC7t45923H, BolC7t45927H, BolC7t45931H, BolC7t45947H, BolC7t45961H, BolC7t45978H, BolC7t45989H, BolC7t45995H, BolC7t45997H, BolC7t45998H, BolC7t46021H, BolC7t46024H, BolC7t46061H, BolC7t46062H, BolC7t46071H, BolC7t46075H, BolC7t46079H, BolC7t46105H, BolC7t46107H, BolC7t46114H, BolC7t46126H, BolC7t46129H,
BolC7t46135H, BolC7t46159H, BolC7t46206H, BolC7t46214H, BolC7t46286H, BolC7t46322H, BolC7t46328H, BolC7t46336H, BolC7t46347H, BolC7t46352H, BolC7t46355H, BolC7t46365H, BolC7t46372H, BolC7t46376H, BolC7t46380H, BolC7t46383H, BolC7t46388H, BolC7t46403H, BolC7t46411H, BolC7t46441H, BolC7t46452H, BolC7t46470H, BolC7t46487H, BolC7t46488H, BolC7t46495H,
BolC7t46497H, BolC7t46500H, BolC7t46513H, BolC7t46531H, BolC7t46532H, BolC7t46549H, BolC7t46566H, BolC7t46575H, BolC7t46581H, BolC7t46585H, BolC7t46599H, BolC7t46601H, BolC7t46610H, BolC7t46614H, BolC7t46617H, BolC7t46629H, BolC7t46635H, BolC7t46642H, BolC7t46645H, BolC7t46646H, BolC7t46659H, BolC7t46668H, BolC7t46674H, BolC7t46678H, BolC7t46679H,
BolC7t46680H, BolC7t46707H, BolC7t46729H, BolC7t46757H, BolC7t46764H, BolC7t46765H, BolC7t46776H, BolC7t46790H, BolC8t46854H, BolC8t47012H, BolC8t47028H, BolC8t47030H, BolC8t47035H, BolC8t47039H, BolC8t47066H, BolC8t47075H, BolC8t47110H, BolC8t47123H, BolC8t47148H, BolC8t47175H, BolC8t47189H, BolC8t47210H, BolC8t47217H, BolC8t47246H, BolC8t47254H,
BolC8t47420H, BolC8t47422H, BolC8t47430H, BolC8t47492H, BolC8t47512H, BolC8t47518H, BolC8t47519H, BolC8t47639H, BolC8t47645H, BolC8t47724H, BolC8t47725H, BolC8t47756H, BolC8t47764H, BolC8t47770H, BolC8t47771H, BolC8t47845H, BolC8t47859H, BolC8t47871H, BolC8t47885H, BolC8t47905H, BolC8t47933H, BolC8t47942H, BolC8t47950H, BolC8t47953H, BolC8t47995H,
BolC8t48030H, BolC8t48113H, BolC8t48177H, BolC8t48180H, BolC8t48181H, BolC8t48230H, BolC8t48320H, BolC8t48338H, BolC8t48342H, BolC8t48345H, BolC8t48429H, BolC8t48441H, BolC8t48488H, BolC8t48489H, BolC8t48503H, BolC8t48511H, BolC8t48515H, BolC8t48518H, BolC8t48531H, BolC8t48533H, BolC8t48544H, BolC8t48584H, BolC8t48607H, BolC8t48609H, BolC8t48611H,
BolC8t48615H, BolC8t48622H, BolC8t48667H, BolC8t48672H, BolC8t48729H, BolC8t48739H, BolC8t48763H, BolC8t48771H, BolC8t48779H, BolC8t48811H, BolC8t48831H, BolC8t48871H, BolC8t48878H, BolC8t48926H, BolC8t48971H, BolC8t48974H, BolC8t48981H, BolC8t48986H, BolC8t49007H, BolC8t49016H, BolC8t49021H, BolC8t49158H, BolC8t49182H, BolC8t49185H, BolC8t49200H,
BolC8t49229H, BolC8t49269H, BolC8t49304H, BolC8t49339H, BolC8t49421H, BolC8t49454H, BolC8t49460H, BolC8t49463H, BolC8t49496H, BolC8t49512H, BolC8t49515H, BolC8t49517H, BolC8t49522H, BolC8t49525H, BolC8t49533H, BolC8t49545H, BolC8t49551H, BolC8t49552H, BolC8t49567H, BolC8t49605H, BolC8t49613H, BolC8t49614H, BolC8t49656H, BolC8t49677H, BolC8t49678H,
BolC8t49680H, BolC8t49774H, BolC8t49778H, BolC8t49796H, BolC8t49803H, BolC8t49809H, BolC8t49827H, BolC8t49863H, BolC8t49902H, BolC8t49903H, BolC8t49909H, BolC8t49916H, BolC8t49922H, BolC8t49923H, BolC8t49942H, BolC8t49974H, BolC8t49993H, BolC8t50014H, BolC8t50070H, BolC8t50084H, BolC8t50093H, BolC8t50115H, BolC8t50120H, BolC8t50134H, BolC8t50152H,
BolC8t50156H, BolC8t50175H, BolC8t50194H, BolC8t50214H, BolC8t50226H, BolC8t50228H, BolC8t50254H, BolC8t50261H, BolC8t50286H, BolC8t50339H, BolC8t50340H, BolC8t50388H, BolC8t50398H, BolC8t50429H, BolC8t50452H, BolC8t50461H, BolC8t50463H, BolC8t50475H, BolC8t50550H, BolC8t50561H, BolC8t50562H, BolC8t50564H, BolC8t50571H, BolC8t50574H, BolC8t50587H,
BolC8t50588H, BolC8t50604H, BolC8t50628H, BolC8t50656H, BolC8t50712H, BolC8t50727H, BolC8t50731H, BolC8t50804H, BolC8t50818H, BolC8t50819H, BolC8t50826H, BolC8t50841H, BolC8t50842H, BolC8t50843H, BolC8t50861H, BolC8t50890H, BolC8t50919H, BolC8t50925H, BolC8t50938H, BolC8t50959H, BolC8t50961H, BolC8t50976H, BolC8t50995H, BolC8t51010H, BolC8t51013H,
BolC8t51021H, BolC8t51033H, BolC8t51034H, BolC8t51047H, BolC8t51121H, BolC8t51131H, BolC8t51135H, BolC8t51139H, BolC8t51143H, BolC8t51145H, BolC8t51151H, BolC8t51192H, BolC8t51194H, BolC8t51202H, BolC8t51231H, BolC8t51250H, BolC8t51256H, BolC8t51263H, BolC8t51267H, BolC8t51269H, BolC8t51282H, BolC8t51294H, BolC8t51299H, BolC8t51305H, BolC8t51323H,
BolC8t51374H, BolC8t51394H, BolC8t51395H, BolC8t51397H, BolC8t51413H, BolC8t51422H, BolC8t51474H, BolC8t51475H, BolC8t51482H, BolC8t51483H, BolC8t51484H, BolC8t51488H, BolC8t51500H, BolC8t51509H, BolC8t51546H, BolC8t51606H, BolC8t51608H, BolC8t51611H, BolC8t51614H, BolC8t51622H, BolC8t51636H, BolC8t51652H, BolC8t51679H, BolC8t51693H, BolC8t51718H,
BolC8t51725H, BolC8t51735H, BolC8t51758H, BolC8t51775H, BolC8t51787H, BolC8t51789H, BolC8t51790H, BolC8t51824H, BolC8t51832H, BolC8t51833H, BolC8t51840H, BolC8t51849H, BolC8t51852H, BolC8t51858H, BolC8t51868H, BolC8t51877H, BolC8t51907H, BolC8t51912H, BolC8t51925H, BolC8t51937H, BolC8t51938H, BolC8t51944H, BolC8t51986H, BolC8t51990H, BolC8t52026H,
BolC8t52043H, BolC8t52050H, BolC8t52076H, BolC8t52104H, BolC8t52105H, BolC8t52112H, BolC8t52113H, BolC8t52127H, BolC8t52136H, BolC8t52165H, BolC8t52179H, BolC8t52183H, BolC8t52192H, BolC8t52205H, BolC8t52232H, BolC8t52245H, BolC8t52266H, BolC8t52272H, BolC8t52290H, BolC8t52399H, BolC8t52411H, BolC8t52413H, BolC8t52415H, BolC8t52421H, BolC8t52442H,
BolC8t52448H, BolC8t52455H, BolC8t52478H, BolC8t52480H, BolC8t52500H, BolC8t52528H, BolC8t52536H, BolC8t52537H, BolC8t52550H, BolC8t52552H, BolC8t52556H, BolC8t52579H, BolC8t52580H, BolC8t52619H, BolC8t52625H, BolC8t52657H, BolC8t52658H, BolC8t52661H, BolC8t52671H, BolC8t52693H, BolC8t52695H, BolC8t52701H, BolC8t52716H, BolC8t52722H, BolC8t52757H,
BolC8t52790H, BolC8t52851H, BolC8t52855H, BolC8t52856H, BolC8t52868H, BolC8t52875H, BolC8t52880H, BolC8t52899H, BolC8t52913H, BolC8t52914H, BolC8t52923H, BolC9t52937H, BolC9t52944H, BolC9t52949H, BolC9t52950H, BolC9t52952H, BolC9t52953H, BolC9t52955H, BolC9t52977H, BolC9t52990H, BolC9t53002H, BolC9t53005H, BolC9t53014H, BolC9t53020H, BolC9t53028H,
BolC9t53032H, BolC9t53045H, BolC9t53048H, BolC9t53050H, BolC9t53052H, BolC9t53053H, BolC9t53064H, BolC9t53067H, BolC9t53085H, BolC9t53141H, BolC9t53146H, BolC9t53180H, BolC9t53190H, BolC9t53235H, BolC9t53265H, BolC9t53290H, BolC9t53295H, BolC9t53299H, BolC9t53334H, BolC9t53337H, BolC9t53340H, BolC9t53341H, BolC9t53343H, BolC9t53345H, BolC9t53360H,
BolC9t53368H, BolC9t53369H, BolC9t53388H, BolC9t53390H, BolC9t53427H, BolC9t53440H, BolC9t53444H, BolC9t53451H, BolC9t53461H, BolC9t53473H, BolC9t53480H, BolC9t53521H, BolC9t53552H, BolC9t53579H, BolC9t53582H, BolC9t53588H, BolC9t53590H, BolC9t53591H, BolC9t53605H, BolC9t53611H, BolC9t53612H, BolC9t53620H, BolC9t53630H, BolC9t53652H, BolC9t53700H,
BolC9t53706H, BolC9t53707H, BolC9t53709H, BolC9t53713H, BolC9t53733H, BolC9t53739H, BolC9t53750H, BolC9t53752H, BolC9t53760H, BolC9t53765H, BolC9t53771H, BolC9t53780H, BolC9t53828H, BolC9t53841H, BolC9t53847H, BolC9t53873H, BolC9t53881H, BolC9t53890H, BolC9t53913H, BolC9t53927H, BolC9t53933H, BolC9t53943H, BolC9t53950H, BolC9t53959H, BolC9t53965H,
BolC9t53982H, BolC9t53985H, BolC9t54013H, BolC9t54017H, BolC9t54021H, BolC9t54023H, BolC9t54026H, BolC9t54036H, BolC9t54054H, BolC9t54057H, BolC9t54078H, BolC9t54122H, BolC9t54129H, BolC9t54140H, BolC9t54206H, BolC9t54217H, BolC9t54228H, BolC9t54251H, BolC9t54257H, BolC9t54270H, BolC9t54283H, BolC9t54286H, BolC9t54292H, BolC9t54306H, BolC9t54340H,
BolC9t54368H, BolC9t54369H, BolC9t54408H, BolC9t54420H, BolC9t54433H, BolC9t54446H, BolC9t54492H, BolC9t54495H, BolC9t54501H, BolC9t54505H, BolC9t54545H, BolC9t54557H, BolC9t54586H, BolC9t54595H, BolC9t54622H, BolC9t54649H, BolC9t54664H, BolC9t54682H, BolC9t54728H, BolC9t54731H, BolC9t54736H, BolC9t54763H, BolC9t54774H, BolC9t54794H, BolC9t54800H,
BolC9t54808H, BolC9t54842H, BolC9t54865H, BolC9t54887H, BolC9t54898H, BolC9t54934H, BolC9t54938H, BolC9t54989H, BolC9t55008H, BolC9t55023H, BolC9t55092H, BolC9t55163H, BolC9t55165H, BolC9t55180H, BolC9t55230H, BolC9t55235H, BolC9t55236H, BolC9t55333H, BolC9t55351H, BolC9t55431H, BolC9t55469H, BolC9t55471H, BolC9t55492H, BolC9t55497H, BolC9t55498H,
BolC9t55541H, BolC9t55657H, BolC9t55672H, BolC9t55681H, BolC9t55721H, BolC9t55736H, BolC9t55738H, BolC9t55742H, BolC9t55747H, BolC9t55762H, BolC9t55763H, BolC9t55769H, BolC9t55810H, BolC9t55823H, BolC9t55824H, BolC9t55830H, BolC9t55836H, BolC9t55851H, BolC9t55854H, BolC9t55877H, BolC9t55897H, BolC9t55913H, BolC9t55923H, BolC9t55926H, BolC9t55927H,
BolC9t55939H, BolC9t55954H, BolC9t56005H, BolC9t56023H, BolC9t56039H, BolC9t56055H, BolC9t56077H, BolC9t56092H, BolC9t56097H, BolC9t56106H, BolC9t56138H, BolC9t56187H, BolC9t56218H, BolC9t56222H, BolC9t56241H, BolC9t56285H, BolC9t56298H, BolC9t56325H, BolC9t56363H, BolC9t56400H, BolC9t56482H, BolC9t56485H, BolC9t56488H, BolC9t56508H, BolC9t56525H,
BolC9t56526H, BolC9t56686H, BolC9t56817H, BolC9t56837H, BolC9t56886H, BolC9t56975H, BolC9t56990H, BolC9t56998H, BolC9t57010H, BolC9t57030H, BolC9t57031H, BolC9t57043H, BolC9t57054H, BolC9t57075H, BolC9t57098H, BolC9t57150H, BolC9t57168H, BolC9t57172H, BolC9t57181H, BolC9t57266H, BolC9t57283H, BolC9t57375H, BolC9t57383H, BolC9t57429H, BolC9t57496H,
BolC9t57543H, BolC9t57576H, BolC9t57581H, BolC9t57583H, BolC9t57599H, BolC9t57608H, BolC9t57673H, BolC9t57684H, BolC9t57689H, BolC9t57690H, BolC9t57695H, BolC9t57704H, BolC9t57748H, BolC9t57752H, BolC9t57802H, BolC9t57809H, BolC9t57818H, BolC9t57835H, BolC9t57880H, BolC9t57964H, BolC9t57965H, BolC9t57975H, BolC9t57977H, BolC9t58035H, BolC9t58048H,
BolC9t58101H, BolC9t58128H, BolC9t58129H, BolC9t58137H, BolC9t58183H, BolC9t58185H, BolC9t58216H, BolC9t58234H, BolC9t58245H, BolC9t58250H, BolC9t58269H, BolC9t58295H, BolC9t58308H, BolC9t58310H, BolC9t58311H, BolC9t58335H, BolC9t58357H, BolC9t58389H, BolC9t58406H, BolC9t58465H, BolC9t58502H, BolC9t58519H, BolC9t58621H, BolC9t58623H, BolC9t58624H,
BolC9t58634H, BolC9t58647H, BolC9t58659H, BolC9t58660H, BolC9t58712H, BolC9t58715H, BolC9t58734H, BolC9t58772H, BolC9t58773H, BolC9t58804H, BolC9t58811H, BolC9t58824H, BolC9t58825H, BolC9t58829H, BolC9t58860H, BolC9t58863H, BolC9t58885H, BolC9t58893H, BolC9t58902H, BolC9t58932H, BolC9t58962H, BolC9t58963H, BolC9t58965H, BolC9t58970H, BolC9t59018H,
BolC9t59032H, BolC9t59036H, BolC9t59037H, BolC9t59039H, BolC9t59078H, BolC9t59116H, BolC9t59122H, BolC9t59148H, BolC9t59149H, BolC9t59155H, BolC9t59168H, BolC9t59214H, BolC9t59226H, BolC9t59229H, BolC9t59240H, BolC9t59267H, BolC9t59270H, BolC9t59280H, BolC9t59283H, BolC9t59290H, BolC9t59351H, BolC9t59359H, BolC9t59383H, BolC9t59384H, BolC9t59387H,
BolC9t59392H, BolC9t59409H, BolC9t59451H, BolC9t59456H, BolC9t59485H, BolC9t59496H, BolC9t59500H, BolC9t59501H, BolC9t59513H, BolC9t59540H, BolC9t59551H, BolC9t59556H, BolC9t59561H, BolC9t59566H, BolC9t59568H, BolC9t59589H, BolC9t59604H, BolC9t59620H, BolC9t59629H, BolC9t59672H, BolC9t59677H, BolC9t59691H, BolC9t59712H, BolC9t59721H, BolC9t59722H,
BolC9t59725H, BolC9t59733H, BolC9t59736H, BolC9t59737H, BolC9t59748H, BolC9t59753H, BolC9t59771H, BolC9t59772H, BolC9t59774H, BolC9t59776H, BolC9t59802H, BolC9t59805H, BolC9t59810H, BolC9t59817H, BolC9t59820H, BolC9t59831H, BolC9t59832H, BolC9t59833H, BolC9t59868H, BolC9t59870H, BolC9t59881H, BolC9t59884H, BolC9t59891H, BolC9t59920H, BolC9t59949H,
BolC9t59951H, BolC9t59955H, BolC9t59959H, BolC9t59978H, BolC9t59979H, BolC9t59990H, BolC9t60031H, BolC9t60047H, BolC9t60055H, BolC9t60059H, BolC9t60070H, BolC9t60095H, BolC9t60115H, BolC9t60144H, BolC9t60155H, BolC9t60176H, BolC9t60197H, BolSC21t60272H

Organelle machinery (95):
BolC1t01338H, BolC1t02795H, BolC1t03137H, BolC1t03248H, BolC1t03867H, BolC1t03869H, BolC1t05471H, BolC1t05590H, BolC2t06251H, BolC2t06583H, BolC2t06716H, BolC2t09738H, BolC2t09801H, BolC3t14060H, BolC3t14310H, BolC3t14785H, BolC3t14787H, BolC3t15459H, BolC3t15773H, BolC3t17658H, BolC3t17768H, BolC3t19397H, BolC3t20561H, BolC4t22125H, BolC4t23002H,
BolC4t23004H, BolC4t23256H, BolC4t23293H, BolC4t24334H, BolC4t24337H, BolC4t24350H, BolC4t24356H, BolC4t24568H, BolC4t24878H, BolC4t25446H, BolC4t25803H, BolC4t26925H, BolC4t27692H, BolC4t27985H, BolC4t28055H, BolC5t29424H, BolC5t29627H, BolC5t30121H, BolC5t30757H, BolC5t30909H, BolC5t31754H, BolC5t33385H, BolC5t34710H, BolC5t34823H, BolC6t39349H,
BolC6t39361H, BolC6t39859H, BolC6t39922H, BolC6t40300H, BolC6t40328H, BolC6t40329H, BolC7t41735H, BolC7t43306H, BolC7t43324H, BolC7t43872H, BolC7t44437H, BolC7t44869H, BolC7t44886H, BolC7t44904H, BolC7t44948H, BolC7t45204H, BolC7t45570H, BolC8t48835H, BolC8t49731H, BolC8t50535H, BolC8t51132H, BolC8t51525H, BolC8t51688H, BolC9t53173H, BolC9t53411H,
BolC9t53651H, BolC9t53697H, BolC9t54461H, BolC9t54561H, BolC9t54872H, BolC9t54916H, BolC9t54920H, BolC9t57320H, BolC9t57524H, BolC9t58982H, BolC9t59100H, BolC9t59184H, BolC9t59736H, BolSC29t60451H, BolSC29t60485H, BolSC29t60607H, BolSC44t60847H, BolSC45t60875H, BolSC45t60937H, BolSC49t61165H

MapMan bin: RNA biosynthesis
Identifier: 15
Child terms with annotated genes: RNA biosynthesis > DNA-dependent RNA polymerase (Pol) complexes (60); RNA biosynthesis > RNA polymerase I-dependent transcription (14); RNA biosynthesis > RNA polymerase II-dependent transcription (281); RNA biosynthesis > RNA polymerase III-dependent transcription (39); RNA biosynthesis > transcriptional regulation (3393); RNA biosynthesis > organelle machinery (95)
